A KEGG organism pathway
Organism: Rhizobium rhododendri (Prokaryotes > Bacteria > Alphaproteobacteria > Rhizobium)
Genes are placed on KEGG's reference pathway by orthology. The organism may not use every step.
Only part of this genome's gene assignments is listed here.

Reactions:
4-Hydroxybenzoate + all-trans-Polyprenyl diphosphate => 4-Hydroxy-3-polyprenylbenzoate. all-trans-Polyprenyl diphosphate + 4-Hydroxybenzoate <=> 4-Hydroxy-3-polyprenylbenzoate + Diphosphate (R05000, EC 2.5.1.39). Catalysed by 4-hydroxybenzoate polyprenyltransferase: ubiA (PR018_02035).
2-Methoxy-6-all-trans-polyprenyl-1,4-benzoquinol => 5-Methoxy-2-methyl-3-(all-trans-polyprenyl)benzene-1,4-diol. S-Adenosyl-L-methionine + 2-Methoxy-6-all-trans-polyprenyl-1,4-benzoquinol <=> S-Adenosyl-L-homocysteine + 5-Methoxy-2-methyl-3-(all-trans-polyprenyl)benzene-1,4-diol (R09737, EC 2.1.1.201). Catalysed by demethylmenaquinone methyltransferase / 2-methoxy-6-polyprenyl-1,4-benzoquinol methylase: ubiE (PR018_17855).
Demethylmenaquinol => Menaquinol. Demethylmenaquinol + S-Adenosyl-L-methionine <=> Menaquinol + S-Adenosyl-L-homocysteine (R09736, EC 2.1.1.163). Catalysed by demethylmenaquinone methyltransferase / 2-methoxy-6-polyprenyl-1,4-benzoquinol methylase: ubiE.
2-Polyprenyl-6-hydroxyphenol => 2-Polyprenyl-6-methoxyphenol. 2-Polyprenyl-6-hydroxyphenol + S-Adenosyl-L-methionine <=> 2-Polyprenyl-6-methoxyphenol + S-Adenosyl-L-homocysteine (R08769, EC 2.1.1.222). Catalysed by 2-polyprenyl-6-hydroxyphenyl methylase / 3-demethylubiquinone-9 3-methyltransferase: ubiG (PR018_13725).
3-Demethylubiquinol => Ubiquinol. S-Adenosyl-L-methionine + 3-Demethylubiquinol <=> S-Adenosyl-L-homocysteine + Ubiquinol (R12657, EC 2.1.1.64). Catalysed by 2-polyprenyl-6-hydroxyphenyl methylase / 3-demethylubiquinone-9 3-methyltransferase: ubiG.
Phylloquinone => Phylloquinol. Phylloquinone + NADH + H+ <=> Phylloquinol + NAD+ (R03816, EC 1.6.5.2). Catalysed by NAD(P)H dehydrogenase (quinone): wrbA (PR018_05755); NAD(P)H dehydrogenase (quinone): PR018_08730.
Menaquinone => Menaquinol. Menaquinone + H+ + NADH <=> Menaquinol + NAD+ (R02964, EC 1.6.5.2). Catalysed by NAD(P)H dehydrogenase (quinone): wrbA; NAD(P)H dehydrogenase (quinone): PR018_08730.
4-Hydroxybenzoyl-CoA => 4-Hydroxybenzoate. 4-Hydroxybenzoyl-CoA + H2O <=> 4-Hydroxybenzoate + CoA (R01301, EC 3.1.2.23). Catalysed by 4-hydroxybenzoyl-CoA thioesterase: PR018_11320.
2-Polyprenyl-6-methoxy-1,4-benzoquinone + S-Adenosyl-L-methionine <=> 2-Polyprenyl-3-methyl-6-methoxy-1,4-benzoquinone + S-Adenosyl-L-homocysteine (R08774). Catalysed by demethylmenaquinone methyltransferase / 2-methoxy-6-polyprenyl-1,4-benzoquinol methylase: ubiE.

The pathway described above: Ubiquinone and other terpenoid-quinone biosynthesis - Rhizobium rhododendri
KEGG pathway rrho00130
Class: Metabolism > Metabolism of cofactors and vitamins
